A KEGG organism pathway
Organism: Thiomicrospira aerophila (Prokaryotes > Bacteria > other Gammaproteobacteria > Thiomicrospira)
Derived from the reference map by orthology, which does not show that the pathway is active here.

[Reaction sequence 1]
Step 1: GTP => Formamidopyrimidine nucleoside triphosphate. GTP + H2O <=> Formamidopyrimidine nucleoside triphosphate (R00428, EC 3.5.4.16). Catalysed by GTP cyclohydrolase IB: THIAE_01880.
Step 2: Formamidopyrimidine nucleoside triphosphate => 2,5-Diaminopyrimidine nucleoside triphosphate. Formamidopyrimidine nucleoside triphosphate + H2O <=> 2,5-Diaminopyrimidine nucleoside triphosphate + Formate (R05046, EC 3.5.4.16). Catalysed by GTP cyclohydrolase IB: THIAE_01880.
Step 3: 2,5-Diaminopyrimidine nucleoside triphosphate <=> 2,5-Diamino-6-(5'-triphosphoryl-3',4'-trihydroxy-2'-oxopentyl)-amino-4-oxopyrimidine (R05048, EC 3.5.4.16). Catalysed by GTP cyclohydrolase IB: THIAE_01880.
Step 4: 2,5-Diamino-6-(5'-triphosphoryl-3',4'-trihydroxy-2'-oxopentyl)-amino-4-oxopyrimidine => 7,8-Dihydroneopterin 3'-triphosphate. 7,8-Dihydroneopterin 3'-triphosphate + H2O <=> 2,5-Diamino-6-(5'-triphosphoryl-3',4'-trihydroxy-2'-oxopentyl)-amino-4-oxopyrimidine (R04639, EC 3.5.4.16). Catalysed by GTP cyclohydrolase IB: THIAE_01880.
Step 5: 7,8-Dihydroneopterin 3'-triphosphate => 6-Carboxy-5,6,7,8-tetrahydropterin. 7,8-Dihydroneopterin 3'-triphosphate + H2O <=> 6-Carboxy-5,6,7,8-tetrahydropterin + Acetaldehyde + Triphosphate (R09959, EC 4.1.2.50). Catalysed by 6-pyruvoyltetrahydropterin/6-carboxytetrahydropterin synthase: THIAE_03760.
Step 6: 6-Carboxy-5,6,7,8-tetrahydropterin => 7-Carboxy-7-carbaguanine. 6-Carboxy-5,6,7,8-tetrahydropterin <=> 7-Carboxy-7-carbaguanine + Ammonia (R10002, EC 4.3.99.3). Catalysed by 7-carboxy-7-deazaguanine synthase: THIAE_06485.
Step 7: 7-Carboxy-7-carbaguanine => 7-Cyano-7-carbaguanine. 2 ATP + Ammonia + 7-Carboxy-7-carbaguanine <=> 2 AMP + 2 Diphosphate + 7-Cyano-7-carbaguanine (R09978, EC 6.3.4.20). Catalysed by 7-cyano-7-deazaguanine synthase: THIAE_03840.
Step 8: 7-Cyano-7-carbaguanine => 7-Aminomethyl-7-carbaguanine. 7-Aminomethyl-7-carbaguanine + 2 NADP+ <=> 7-Cyano-7-carbaguanine + 2 NADPH + 2 H+ (R07605, EC 1.7.1.13). Catalysed by 7-cyano-7-deazaguanine reductase: queF (THIAE_10295).

[Reaction sequence 2]
Step 1: GTP => (8S)-3',8-Cyclo-7,8-dihydroguanosine 5'-triphosphate. GTP + S-Adenosyl-L-methionine + Reduced acceptor <=> (8S)-3',8-Cyclo-7,8-dihydroguanosine 5'-triphosphate + 5'-Deoxyadenosine + L-Methionine + Acceptor (R09394, EC 4.1.99.22). Catalysed by GTP 3',8-cyclase: THIAE_00030.
Step 2: (8S)-3',8-Cyclo-7,8-dihydroguanosine 5'-triphosphate => Precursor Z. (8S)-3',8-Cyclo-7,8-dihydroguanosine 5'-triphosphate + H2O <=> Precursor Z + Diphosphate (R11372, EC 4.6.1.17). Catalysed by cyclic pyranopterin monophosphate synthase: moaC (THIAE_00050).
Step 3: Precursor Z => Molybdopterin. Precursor Z + 2 Thiocarboxy-[sulfur-carrier protein] <=> Molybdopterin + 2 Sulfur-carrier protein (R09395, EC 2.8.1.12). Catalysed by molybdopterin synthase catalytic subunit: THIAE_00040.
Step 4: Molybdopterin => Adenylated molybdopterin. ATP + Molybdopterin <=> Diphosphate + Adenylated molybdopterin (R09726, EC 2.7.7.75). Catalysed by molybdopterin adenylyltransferase: THIAE_07800.
Step 5: Adenylated molybdopterin => Molybdoenzyme molybdenum cofactor. Adenylated molybdopterin + Molybdate <=> Molybdoenzyme molybdenum cofactor + AMP + H2O (R09735, EC 2.10.1.1). Catalysed by molybdopterin molybdotransferase: THIAE_00045, THIAE_05040.

[Reaction sequence 3 (genes listed for only part of it)]
Step 1: GTP => Formamidopyrimidine nucleoside triphosphate. Reaction R00428 (THIAE_01880), as in step 1 of reaction sequence 1.
Step 2: Formamidopyrimidine nucleoside triphosphate => 2,5-Diaminopyrimidine nucleoside triphosphate. Reaction R05046 (THIAE_01880), as in step 2 of reaction sequence 1.
Step 3: 2,5-Diaminopyrimidine nucleoside triphosphate => 2,5-Diamino-6-(5'-triphosphoryl-3',4'-trihydroxy-2'-oxopentyl)-amino-4-oxopyrimidine. Reaction R05048 (THIAE_01880), as in step 3 of reaction sequence 1.
Step 4: 2,5-Diamino-6-(5'-triphosphoryl-3',4'-trihydroxy-2'-oxopentyl)-amino-4-oxopyrimidine => 7,8-Dihydroneopterin 3'-triphosphate. Reaction R04639 (THIAE_01880), as in step 4 of reaction sequence 1.
Step 5: 7,8-Dihydroneopterin 3'-triphosphate => Dihydroneopterin phosphate. Reaction R04638. No gene is listed for this step.
Step 6: Dihydroneopterin phosphate => 7,8-Dihydroneopterin. Reaction R04621. No gene is listed for this step.
Step 7: 7,8-Dihydroneopterin => 6-(Hydroxymethyl)-7,8-dihydropterin. 7,8-Dihydroneopterin <=> Glycolaldehyde + 6-(Hydroxymethyl)-7,8-dihydropterin (R03504, EC 4.1.2.25). Catalysed by 7,8-dihydroneopterin aldolase/epimerase/oxygenase: THIAE_08640.
Step 8: 6-(Hydroxymethyl)-7,8-dihydropterin => 6-Hydroxymethyl-7,8-dihydropterin diphosphate. ATP + 6-(Hydroxymethyl)-7,8-dihydropterin <=> AMP + 6-Hydroxymethyl-7,8-dihydropterin diphosphate (R03503, EC 2.7.6.3). Catalysed by 2-amino-4-hydroxy-6-hydroxymethyldihydropteridine diphosphokinase: THIAE_02475.
Step 9: From the product of step 7: 6-(Hydroxymethyl)-7,8-dihydropterin => Dihydropteroate. 6-(Hydroxymethyl)-7,8-dihydropterin + 4-Aminobenzoate <=> Dihydropteroate + H2O (R03066, EC 2.5.1.15). Catalysed by dihydropteroate synthase: folP (THIAE_06390).
Step 10: From the product of step 8: 6-Hydroxymethyl-7,8-dihydropterin diphosphate => Dihydropteroate. 6-Hydroxymethyl-7,8-dihydropterin diphosphate + 4-Aminobenzoate <=> Diphosphate + Dihydropteroate (R03067, EC 2.5.1.15). Catalysed by dihydropteroate synthase: folP.
Step 11: Dihydropteroate => Dihydrofolate. ATP + Dihydropteroate + L-Glutamate <=> ADP + Orthophosphate + Dihydrofolate (R02237, EC 6.3.2.12, 6.3.2.17). Catalysed by dihydrofolate synthase / folylpolyglutamate synthase: THIAE_06425.
Step 12: Dihydrofolate <=> Tetrahydrofolate. Tetrahydrofolate + NAD+ <=> Dihydrofolate + NADH + H+ (R00936, EC 1.5.1.3). Catalysed by dihydrofolate reductase: THIAE_08680; dihydromonapterin reductase / dihydrofolate reductase: THIAE_01670. Alternatively: Tetrahydrofolate + NADP+ <=> Dihydrofolate + NADPH + H+ (R00939, EC 1.5.1.3). Catalysed by dihydrofolate reductase: THIAE_08680; dihydromonapterin reductase / dihydrofolate reductase: THIAE_01670.

[Further reactions]
  GTP => 2,5-Diamino-6-(5-phospho-D-ribosylamino)pyrimidin-4(3H)-one. GTP + 4 H2O <=> Formate + 2,5-Diamino-6-(5-phospho-D-ribosylamino)pyrimidin-4(3H)-one + 2 Orthophosphate (R00425, EC 3.5.4.25). Catalysed by 3,4-dihydroxy 2-butanone 4-phosphate synthase / GTP cyclohydrolase II: THIAE_03725.
  7,8-Dihydroneopterin 3'-triphosphate => 6-Pyruvoyltetrahydropterin. 7,8-Dihydroneopterin 3'-triphosphate <=> 6-Pyruvoyltetrahydropterin + Triphosphate (R04286, EC 4.2.3.12). Catalysed by 6-pyruvoyltetrahydropterin/6-carboxytetrahydropterin synthase: THIAE_03760.
  7,8-Dihydroneopterin => 7,8-Dihydroxanthopterin. 7,8-Dihydroneopterin + Oxygen <=> 7,8-Dihydroxanthopterin + Formate + Glycolaldehyde (R11037, EC 1.13.11.81). Catalysed by 7,8-dihydroneopterin aldolase/epimerase/oxygenase: THIAE_08640.
  7,8-Dihydroneopterin <=> 7,8-Dihydromonapterin (R11073, EC 5.1.99.8). Catalysed by 7,8-dihydroneopterin aldolase/epimerase/oxygenase: THIAE_08640.
  7,8-Dihydromonapterin => 5,6,7,8-Tetrahydromonapterin. 5,6,7,8-Tetrahydromonapterin + NADP+ <=> 7,8-Dihydromonapterin + NADPH + H+ (R11019, EC 1.5.1.50). Catalysed by dihydromonapterin reductase / dihydrofolate reductase: THIAE_01670.
  Dihydrofolate <=> Folate. Dihydrofolate + NAD+ <=> Folate + NADH + H+ (R02235, EC 1.5.1.3). Catalysed by dihydrofolate reductase: THIAE_08680.
  Folate => Tetrahydrofolate. Tetrahydrofolate + 2 NAD+ <=> Folate + 2 NADH + 2 H+ (R00937, EC 1.5.1.3). Catalysed by dihydrofolate reductase: THIAE_08680.
  Tetrahydrofolate <=> THF-L-glutamate. ATP + Tetrahydrofolate + L-Glutamate <=> ADP + Orthophosphate + THF-L-glutamate (R00942, EC 6.3.2.17). Catalysed by dihydrofolate synthase / folylpolyglutamate synthase: THIAE_06425.
  Folate => Tetrahydrofolate. Tetrahydrofolate + 2 NADP+ <=> Folate + 2 NADPH + 2 H+ (R00940, EC 1.5.1.3). Catalysed by dihydrofolate reductase: THIAE_08680.
  Dihydrofolate <=> Folate. Dihydrofolate + NADP+ <=> Folate + NADPH + H+ (R02236, EC 1.5.1.3). Catalysed by dihydrofolate reductase: THIAE_08680.
  4a-Hydroxytetrahydrobiopterin => Dihydrobiopterin. 4a-Hydroxytetrahydrobiopterin <=> Dihydrobiopterin + H2O (R04734, EC 4.2.1.96). Catalysed by 4a-hydroxytetrahydrobiopterin dehydratase: THIAE_01415.
  7,8-Dihydrobiopterin => Tetrahydrobiopterin. Tetrahydrobiopterin + NADP+ <=> 7,8-Dihydrobiopterin + NADPH + H+ (R11765, EC 1.5.1.3). Catalysed by dihydrofolate reductase: THIAE_08680.
  Molybdoenzyme molybdenum cofactor => Guanylyl molybdenum cofactor. Molybdoenzyme molybdenum cofactor + GTP <=> Guanylyl molybdenum cofactor + Diphosphate (R11581, EC 2.7.7.77). Catalysed by molybdenum cofactor guanylyltransferase: THIAE_05035.
  4-Amino-4-deoxychorismate => 4-Aminobenzoate. 4-Amino-4-deoxychorismate <=> 4-Aminobenzoate + Pyruvate (R05553, EC 4.1.3.38). Catalysed by 4-amino-4-deoxychorismate lyase: THIAE_03190.
  5,6,7,8-Tetrahydromethanopterin => Tetrahydrosarcinapterin. ATP + 5,6,7,8-Tetrahydromethanopterin + L-Glutamate <=> ADP + Orthophosphate + Tetrahydrosarcinapterin (R09594, EC 6.3.2.33). Catalysed by tetrahydromethanopterin:alpha-L-glutamate ligase: THIAE_08710.
  Chorismate => 4-Amino-4-deoxychorismate. Chorismate + 2 L-Glutamine + H2O <=> 4-Amino-4-deoxychorismate + 2 L-Glutamate + Ammonia (R12939, EC 2.6.1.123). Catalysed by 4-amino-4-deoxychorismate synthase (2-amino-4-deoxychorismate-forming) component I: THIAE_03185.
  THF-polyglutamate <=> THF-polyglutamate. ATP + THF-polyglutamate(n) + L-Glutamate <=> ADP + Orthophosphate + THF-polyglutamate(n+1) (R04241, EC 6.3.2.17). Catalysed by dihydrofolate synthase / folylpolyglutamate synthase: THIAE_06425.

[Compounds on the reference map, across all species]
GTP; Tetrahydrofolate; 5-Phospho-alpha-D-ribose 1-diphosphate; 4-Hydroxybenzoate; Chorismate; Glycolaldehyde; Dihydrobiopterin; Tetrahydrobiopterin; Dihydrofolate; Folate; 4-Aminobenzoate; Sepiapterin; Dihydropteroate; 5,6,7,8-Tetrahydromethanopterin; 6-(Hydroxymethyl)-7,8-dihydropterin; 2,5-Diamino-6-(5-phospho-D-ribosylamino)pyrimidin-4(3H)-one; Pyrimidodiazepine; 7,8-Dihydrobiopterin; THF-polyglutamate; 6-Pyruvoyltetrahydropterin; 6-Lactoyl-5,6,7,8-tetrahydropterin; 6-Hydroxymethyl-7,8-dihydropterin diphosphate; 7,8-Dihydroneopterin; 7,8-Dihydroneopterin 3'-triphosphate; Formamidopyrimidine nucleoside triphosphate; 2,5-Diaminopyrimidine nucleoside triphosphate; Molybdopterin; Dihydroneopterin phosphate; Neopterin; 7,8-Dihydromethanopterin; 2,5-Diamino-6-(5'-triphosphoryl-3',4'-trihydroxy-2'-oxopentyl)-amino-4-oxopyrimidine; Biopterin; THF-L-glutamate; 4-Amino-4-deoxychorismate; 4a-Hydroxytetrahydrobiopterin; 7-Cyano-7-carbaguanine; 7-Aminomethyl-7-carbaguanine; Molybdoenzyme molybdenum cofactor; Precursor Z; Tetrahydrosarcinapterin; Adenylated molybdopterin; Guanylyl molybdenum cofactor; 6-Carboxy-5,6,7,8-tetrahydropterin; 7-Carboxy-7-carbaguanine; L-threo-Tetrahydrobiopterin; 4-(beta-D-Ribofuranosyl)aniline 5'-phosphate; N-[(7,8-Dihydropterin-6-yl)methyl]-4-(beta-D-ribofuranosyl)aniline 5'-phosphate; 7,8-Dihydroneopterin 2'-phosphate; 7,8-Dihydroneopterin 2',3'-cyclic phosphate; 5,6,7,8-Tetrahydromonapterin; 7,8-Dihydromonapterin; 7,8-Dihydroxanthopterin; 7,8-Dihydromonapterin 3'-triphosphate; 4-(beta-D-Ribofuranosyl)phenol 5'-phosphate; (8S)-3',8-Cyclo-7,8-dihydroguanosine 5'-triphosphate; Cytidylyl molybdenum cofactor; Thio-molybdenum cofactor; 6-(1'-Hydroxy-2'-oxopropyl)-tetrahydropterin

This pathway is Folate biosynthesis - Thiomicrospira aerophila.
KEGG pathway tao00790
Class: Metabolism > Metabolism of cofactors and vitamins

[Modules complete in this genome]
  Molybdenum cofactor biosynthesis, GTP => molybdenum cofactor (M00880)
  PreQ1 biosynthesis, GTP => 7-Aminomethyl-7-deazaguanine (M00988)

[Related pathways]
  Purine metabolism; Phenylalanine, tyrosine and tryptophan biosynthesis; One carbon pool by folate; Methane metabolism
